GPR75
Organism: Gallus gallus

Ligands in cell-cell communication lists:
CCL5: listed by ConnectomeDB2025; inferred from the human pair; PMID 17001303